# Protein biosynthesis > ribosome biogenesis > large ribosomal subunit (LSU) > LSU proteome > component RPL32

Organism: Setaria italica
Source: MapMan bin assignment (PLAZA 5.0)

Genes assigned to this bin (4):
- Seita.2G262800
- Seita.2G262900
- Seita.6G217300
- Seita.6G218600

Identifier: 17.1.2.1.33
Parent bin: Protein biosynthesis > ribosome biogenesis > large ribosomal subunit (LSU) > LSU proteome
